Glycine and Serine Metabolism in Lactobacillus odoratitofui DSM 19909 JCM 15043
Subsystem of EMBL GEMs Lactobacillus odoratitofui DSM 19909 JCM 15043, a genome-scale metabolic model of Lactobacillus odoratitofui DSM 19909 JCM 15043. It holds 9 reactions and 10 genes.
The model file names no subsystems; reactions are grouped by the subsystem or pathway that their identifiers have in BiGG, VMH, KEGG or MetaCyc, so a group may be only a fragment of its pathway.

reaction | equation | compartment | EC | gene rule | PMID
DSERDHr: D-serine dehydrogenase | Nicotinamide adenine dinucleotide phosphate + D-Serine ⇌ 2-Aminomalonate semialdehyde + H+ + Nicotinamide adenine dinucleotide phosphate - reduced | cytosol | - | WP_054700256.1 | -
LSERDHr: L-serine dehydrogenase | Nicotinamide adenine dinucleotide phosphate + L-Serine ⇌ 2-Aminomalonate semialdehyde + H+ + Nicotinamide adenine dinucleotide phosphate - reduced | cytosol | 1.1.1.276 | WP_054700256.1 or WP_056946915.1 | -
GLYCK2: Glycerate kinase | ATP + (R)-Glycerate → D-Glycerate 2-phosphate + ADP + H+ | cytosol | 2.7.1.31 | WP_056947889.1 | -
PGCD: Phosphoglycerate dehydrogenase | 3-Phospho-D-glycerate + Nicotinamide adenine dinucleotide → 3-Phosphohydroxypyruvate + H+ + Nicotinamide adenine dinucleotide - reduced | cytosol | 1.1.1.95 | WP_056946318.1 or WP_056946695.1 or WP_082603224.1 | -
PSERT: Phosphoserine transaminase | 3-Phosphohydroxypyruvate + L-Glutamate → 2-Oxoglutarate + O-Phospho-L-serine | cytosol | 2.6.1.52 | WP_054702578.1 | -
PSP_L: Phosphoserine phosphatase (L-serine) | H2O + O-Phospho-L-serine → Phosphate + L-Serine | cytosol | 3.1.3.3 | WP_056948313.1 | -
GHMT2r: Glycine hydroxymethyltransferase, reversible | L-Serine + 5,6,7,8-Tetrahydrofolate ⇌ Glycine + H2O + 5,10-Methylenetetrahydrofolate | cytosol | 2.1.2.1 | WP_056946483.1 | -
GLYAT: Glycine C-acetyltransferase | Acetyl-CoA + Glycine ⇌ L-2-Amino-3-oxobutanoate + Coenzyme A | cytosol | 2.3.1.37 | - | -
SARCOX: Sarcosine oxidase | H2O + O2 + Sarcosine → Formaldehyde + Glycine + Hydrogen peroxide | cytosol | 1.5.3.1 | WP_056947850.1 | -

Genes: WP_054700256.1, WP_056946483.1, WP_056947889.1, WP_056946915.1, WP_056946318.1, WP_056946695.1, WP_082603224.1, WP_054702578.1, WP_056948313.1, WP_056947850.1